Organism: Oryzias javanicus. Proteins placed by automatic annotation (unreviewed entries).

Member: carnitine O-palmitoyltransferase (EC 2.3.1.21). Genes: OJAV_G00056970 (A0A3S2PWW1), OJAV_G00059450 (A0A437DBA9)
  (R)-carnitine + hexadecanoyl-CoA = O-hexadecanoyl-(R)-carnitine + CoA [RHEA:12661]
Member: carnitine O-palmitoyltransferase (EC 2.3.1.21); carnitine O-octanoyltransferase (EC 2.3.1.137). Genes: OJAV_G00036430 (A0A3S2N5I4)
  (R)-carnitine + hexadecanoyl-CoA = O-hexadecanoyl-(R)-carnitine + CoA [RHEA:12661]
  octanoyl-CoA + (R)-carnitine = O-octanoyl-(R)-carnitine + CoA [RHEA:17177]
  4,8-dimethylnonanoyl-CoA + (R)-carnitine = O-4,8-dimethylnonanoyl-(R)-carnitine + CoA [RHEA:44860]
  dodecanoyl-CoA + (R)-carnitine = O-dodecanoyl-R-carnitine + CoA [RHEA:40279]
  decanoyl-CoA + (R)-carnitine = O-decanoyl-(R)-carnitine + CoA [RHEA:44828]
  (R)-carnitine + octadecanoyl-CoA = O-octadecanoyl-(R)-carnitine + CoA [RHEA:44840]
  eicosanoyl-CoA + (R)-carnitine = O-eicosanoyl-(R)-carnitine + CoA [RHEA:44844]
  (5Z)-tetradecenoyl-CoA + (R)-carnitine = O-(5Z)-tetradecenoyl-(R)-carnitine + CoA [RHEA:44852]
  (R)-carnitine + (9Z)-octadecenoyl-CoA = O-(9Z)-octadecenoyl-(R)-carnitine + CoA [RHEA:44856]
  tetradecanoyl-CoA + (R)-carnitine = O-tetradecanoyl-(R)-carnitine + CoA [RHEA:44832]
  (9Z)-tetradecenoyl-CoA + (R)-carnitine = O-(9Z)-tetradecenoyl-(R)-carnitine + CoA [RHEA:44848]
Member: enoyl-CoA hydratase (EC 4.2.1.17); long-chain-3-hydroxyacyl-CoA dehydrogenase (EC 1.1.1.211). Genes: OJAV_G00218730 (A0A3S2NRR0)
  a (3S)-3-hydroxyacyl-CoA = a (2E)-enoyl-CoA + H2O [RHEA:16105]
  a 4-saturated-(3S)-3-hydroxyacyl-CoA = a (3E)-enoyl-CoA + H2O [RHEA:20724]
  (3S)-hydroxyhexadecanoyl-CoA + NAD(+) = 3-oxohexadecanoyl-CoA + NADH + H(+) [RHEA:31159]
  (3S)-hydroxydecanoyl-CoA + NAD(+) = 3-oxodecanoyl-CoA + NADH + H(+) [RHEA:31187]
  (3S)-hydroxyhexadecanoyl-CoA = (2E)-hexadecenoyl-CoA + H2O [RHEA:31163]
  (3S)-hydroxyoctanoyl-CoA + NAD(+) = 3-oxooctanoyl-CoA + NADH + H(+) [RHEA:31195]
  (3S)-3-hydroxydodecanoyl-CoA = (2E)-dodecenoyl-CoA + H2O [RHEA:31075]
  (3S)-3-hydroxydodecanoyl-CoA + NAD(+) = 3-oxododecanoyl-CoA + NADH + H(+) [RHEA:31179]
  (3S)-hydroxytetradecanoyl-CoA + NAD(+) = 3-oxotetradecanoyl-CoA + NADH + H(+) [RHEA:31167]
  (3S)-hydroxyoctanoyl-CoA = (2E)-octenoyl-CoA + H2O [RHEA:31199]
  1'-[1,2-di-(9Z,12Z-octadecadienoyl)-sn-glycero-3-phospho]-3'-[1-(9Z,12Z-octadecadienoyl)-sn-glycero-3-phospho]-glycerol + (9Z)-octadecenoyl-CoA = 1'-[1,2-di-(9Z,12Z-octadecadienoyl)-sn-glycero-3-phospho]-3'-[1-(9Z,12Z-octadecadienoyl)-2-(9Z-octadecenoyl)-sn-glycero-3-phospho]-glycerol + CoA [RHEA:43676]
  1'-[1,2-di-(9Z,12Z-octadecadienoyl)-sn-glycero-3-phospho]-3'-[1-(9Z,12Z-octadecadienoyl)-sn-glycero-3-phospho]-glycerol + hexadecanoyl-CoA = 1'-[1,2-di-(9Z,12Z-octadecadienoyl)-sn-glycero-3-phospho]-3'-[1-(9Z,12Z-octadecadienoyl)-2-hexadecanoyl-sn-glycero-3-phospho]-glycerol + CoA [RHEA:43680]
  a long-chain (3S)-3-hydroxy fatty acyl-CoA + NAD(+) = a long-chain 3-oxo-fatty acyl-CoA + NADH + H(+) [RHEA:52656]
  1'-[1,2-di-(9Z,12Z-octadecadienoyl)-sn-glycero-3-phospho]-3'-[1-(9Z,12Z-octadecadienoyl)-sn-glycero-3-phospho]-glycerol + (9Z,12Z)-octadecadienoyl-CoA = 1',3'-bis-[1,2-di-(9Z,12Z-octadecadienoyl)-sn-glycero-3-phospho]-glycerol + CoA [RHEA:43672]
Member: carnitine O-octanoyltransferase (EC 2.3.1.137). Genes: OJAV_G00159400 (A0A437CIY3)
  octanoyl-CoA + (R)-carnitine = O-octanoyl-(R)-carnitine + CoA [RHEA:17177]
  4,8-dimethylnonanoyl-CoA + (R)-carnitine = O-4,8-dimethylnonanoyl-(R)-carnitine + CoA [RHEA:44860]
Member. Genes: OJAV_G00134070 (A0A437CQR4)
  (3E,5Z,8Z,11Z,14Z)-eicosapentaenoyl-CoA = (2E,4E,8Z,11Z,14Z)-eicosapentaenoyl-CoA [RHEA:45224]
  (3E,5Z)-octadienoyl-CoA = (2E,4E)-octadienoyl-CoA [RHEA:45244]
Other members. Genes: OJAV_G00087610 (A0A3S2P9N0), OJAV_G00189950 (A0A437C9Z3)

Pathway: fatty acid beta-oxidation (lipid metabolism) in Oryzias javanicus.
